A KEGG organism pathway
Organism: Enterococcus rotai (Prokaryotes > Bacteria > Bacilli > Enterococcus)
Projected from a reference pathway through KEGG orthologs, so not all of it need apply to this organism.
Only part of this genome's gene assignments is listed here.

Reactions:
- Pyruvate => Acetyl-CoA. Acetyl-CoA + Formate <=> CoA + Pyruvate (R00212, EC 2.3.1.54). Catalysed by formate C-acetyltransferase: ATZ35_13205.
- Pyruvate => (S)-2-Acetolactate. (S)-2-Acetolactate + CO2 <=> 2 Pyruvate (R00226, EC 2.2.1.6). Catalysed by acetolactate synthase I/II/III large subunit: ATZ35_16365; acetolactate synthase I/III small subunit: ATZ35_16360.

The pathway described above: Butanoate metabolism - Enterococcus rotai
KEGG pathway erx00650
Class: Metabolism > Carbohydrate metabolism
